Photosynthesis > calvin cycle > phosphoribulokinase
Quercus lobata, MapMan bin assignment (PLAZA 5.0)

Identifier: 1.2.11
Parent bin: Photosynthesis > calvin cycle

Genes assigned to this bin (1):
- PRK (phosphoribulokinase)
